Glutathione metabolism in Actinomadura mexicana

Class: Sulfur metabolism. Proteins placed by automatic annotation (unreviewed entries).

Member: glutathione gamma-glutamate hydrolase (EC 3.4.19.13); gamma-glutamyltransferase (EC 2.3.2.2). Genes: SAMN06265355_105457 (A0A238YEC9)
  an S-substituted glutathione + H2O = an S-substituted L-cysteinylglycine + L-glutamate [RHEA:59468]
  an N-terminal (5-L-glutamyl)-[peptide] + an alpha-amino acid = 5-L-glutamyl amino acid + an N-terminal L-alpha-aminoacyl-[peptide] [RHEA:23904]
  glutathione + H2O = L-cysteinylglycine + L-glutamate [RHEA:28807]
